Pyruvate metabolism - Paenibacillus amylolyticus
KEGG pathway pamy00620
Organism: Paenibacillus amylolyticus (Prokaryotes > Bacteria > Bacilli > Paenibacillus)
Derived from the reference map by orthology, which does not show that the pathway is active here.
Class: Metabolism > Carbohydrate metabolism

## Reactions
- Pyruvate + Thiamin diphosphate => 2-(alpha-Hydroxyethyl)thiamine diphosphate. Pyruvate + Thiamin diphosphate <=> 2-(alpha-Hydroxyethyl)thiamine diphosphate + CO2 (R00014, EC 1.2.4.1). Catalysed by pyruvate dehydrogenase E1 component subunit alpha: pdhA (V6668_17635); pyruvate dehydrogenase E1 component subunit beta: V6668_17630.
- 2-(alpha-Hydroxyethyl)thiamine diphosphate + Enzyme N6-(lipoyl)lysine <=> [Dihydrolipoyllysine-residue acetyltransferase] S-acetyldihydrolipoyllysine + Thiamin diphosphate (R03270, EC 1.2.4.1). Catalysed by pyruvate dehydrogenase E1 component subunit alpha: pdhA; pyruvate dehydrogenase E1 component subunit beta: V6668_17630.
- Oxaloacetate <=> (S)-Malate. (S)-Malate + NAD+ <=> Oxaloacetate + NADH + H+ (R00342, EC 1.1.1.37). Catalysed by malate dehydrogenase: mdh (V6668_09860).
- Acetyl-CoA + Formate <=> Pyruvate. Acetyl-CoA + Formate <=> CoA + Pyruvate (R00212, EC 2.3.1.54). Catalysed by formate C-acetyltransferase: pflB (V6668_19950).
- Acetate <=> Acetyl adenylate. ATP + Acetate <=> Diphosphate + Acetyl adenylate (R00316, EC 6.2.1.1). Catalysed by acetyl-CoA synthetase: acsA (V6668_20545).
- Acetyl adenylate <=> Acetyl-CoA. Acetyl adenylate + CoA <=> AMP + Acetyl-CoA (R00236, EC 6.2.1.1). Catalysed by acetyl-CoA synthetase: acsA.
- Acetyl-CoA => Malonyl-CoA. ATP + Acetyl-CoA + HCO3- <=> ADP + Orthophosphate + Malonyl-CoA (R00742, EC 6.4.1.2). Catalysed by acetyl-CoA carboxylase, biotin carboxylase subunit: accC (V6668_19765); acetyl-CoA carboxylase carboxyl transferase subunit beta: accD (V6668_09820).
- Acetyl-CoA => alpha-Isopropylmalate. alpha-Isopropylmalate + CoA <=> Acetyl-CoA + 3-Methyl-2-oxobutanoic acid + H2O (R01213, EC 2.3.3.13). Catalysed by 2-isopropylmalate synthase: V6668_08955.
- (S)-Malate <=> Fumarate. (S)-Malate <=> Fumarate + H2O (R01082, EC 4.2.1.2). Catalysed by fumarate hydratase, class II: fumC (V6668_17230).
- (S)-Malate <=> Oxaloacetate. (S)-Malate + FAD <=> Oxaloacetate + FADH2 (R01257, EC 1.1.5.4). Catalysed by malate dehydrogenase (quinone): V6668_29865.
- Ethanol <=> Acetaldehyde. Ethanol + NADP+ <=> Acetaldehyde + NADPH + H+ (R00746, EC 1.1.1.2). Catalysed by alcohol dehydrogenase (NADP+): V6668_14685.
